One subsystem of EMBL GEMs Thermodesulfobium narugense DSM 14796, a genome-scale metabolic model of Thermodesulfobium narugense DSM 14796: 8 reactions and 10 genes.
The model file names no subsystems; reactions are grouped by the subsystem or pathway that their identifiers have in BiGG, VMH, KEGG or MetaCyc, so a group may be only a fragment of its pathway.

reaction | equation | compartment | EC | gene rule | PMID
Alanine glyoxylate aminotransferase  irreversible | L-Alanine + Glyoxylate ⇌ Glycine + Pyruvate | cytosol | 2.6.1.44 | WP_013755903.1 | -
Glycine hydroxymethyltransferase, reversible | L-Serine + 5,6,7,8-Tetrahydrofolate ⇌ Glycine + H2O + 5,10-Methylenetetrahydrofolate | cytosol | 2.1.2.1 | WP_041438223.1 | -
Glycine C-acetyltransferase | Acetyl-CoA + Glycine ⇌ L-2-Amino-3-oxobutanoate + Coenzyme A | cytosol | 2.3.1.37 | WP_013757158.1 | -
Glycerate kinase | ATP + (R)-Glycerate → D-Glycerate 2-phosphate + ADP + H+ | cytosol | 2.7.1.31 | WP_013755722.1 | -
Phosphoglycerate dehydrogenase | 3-Phospho-D-glycerate + Nicotinamide adenine dinucleotide → 3-Phosphohydroxypyruvate + H+ + Nicotinamide adenine dinucleotide - reduced | cytosol | 1.1.1.95 | WP_013755904.1 | -
Phosphoserine transaminase | 3-Phosphohydroxypyruvate + L-Glutamate → 2-Oxoglutarate + O-Phospho-L-serine | cytosol | 2.6.1.52 | - | -
Phosphoserine phosphatase (L-serine) | H2O + O-Phospho-L-serine → Phosphate + L-Serine | cytosol | 3.1.3.3 | WP_013756534.1 or WP_013756594.1 | -
L-serine deaminase | L-Serine → Ammonium + Pyruvate | cytosol | 4.3.1.19 | WP_013756612.1 or (WP_013756609.1 and WP_013756610.1) | -

Subsystem: Glycine and Serine Metabolism